Bacterial secretion system - Aquirufa nivalisilvae
KEGG pathway psez03070
Organism: Aquirufa nivalisilvae (Prokaryotes > Bacteria > Bacteroidota > Aquirufa)
Projected from a reference pathway through KEGG orthologs, so not all of it need apply to this organism.
Class: Environmental Information Processing > Membrane transport

Gram-negative bacteria secrete a wide range of proteins whose functions include biogenesis of organelles, such as pilli and flagella, nutrient acquisition, virulence, and efflux of drugs and other toxins. Six distinct secretion systems have been shown to mediate protein export through the inner and outer membranes of Gram-negative bacteria. These pathways are highly conserved throughout the Gram-negative bacterial species. In Gram-positive bacteria, secreted proteins are commonly translocated across the single membrane by the Sec pathway or the two-arginine (Tat) pathway.

Genes
- HME7025_00024: hypothetical protein [K12340]
- HME7025_00220: hypothetical protein [K12340]
- HME7025_01195: hypothetical protein [K12340]
- HME7025_01226: hypothetical protein [K12340]
- HME7025_01915: hypothetical protein [K12340]
- HME7025_00700: Protein translocase subunit SecD [K12257]
- HME7025_00321: hypothetical protein [K03073]
- HME7025_01382: hypothetical protein [K03075]
- HME7025_02417: Protein translocase subunit SecY [K03076]
- HME7025_01920: UPF0092 membrane protein [K03210]
- HME7025_01351: Membrane protein insertase YidC [K03217]
- HME7025_00844: Protein translocase subunit SecA [K03070; EC 7.4.2.8]
- HME7025_02307: Signal recognition particle receptor FtsY [K03110]
- HME7025_00500: Signal recognition particle protein [K03106; EC 3.6.5.4]
- HME7025_01282: Sec-independent protein translocase protein TatA [K03116]
- HME7025_00387: Sec-independent protein translocase protein TatC [K03118]
